alkane oxidation

Organism: Zea mays CML228
Source: MaizeGDB_E2P2_CML228 E2P2 pathway table (computationally predicted pathway/genome database)

Identifier: PWY-2724
Synonyms: fatty acid ω-oxidation; alkane oxidation
Pathway class: Fatty Acid Degradation
Evidence in the reference record: experimental
References: PMID 10660617

Summary (from the reference record of this pathway):
Industrial important yeasts, such as Candida cloacae and Candida tropicalis, are capable of utilizing alkanes and long chain fatty acids as sole carbon sources for growth. Alkanes and long chain fatty acids are firstly metabolized through omega-oxidation. The methyl group at the end of the molecule (the omega carbon) is firstly oxidized to a hydroxyl group, then to an oxo group, and finally to a carboxyl group. The long chain dicarboxylates derived from omega-oxidation then enter the beta-oxidation pathway for further degradation. In Candida cloacae and Candida tropicalis, the oxidation of the omega-hydroxy group of the intermediate omega-alcohol, or omega-hydroxy fatty acid, is catalyzed by an alcohol oxidase. This differs from what is known of omega oxidation in other species including animals and certain alkane-, or fatty acid-, utilizing bacteria. In those organisms, the conversion is catalyzed by an alcohol dehydrogenase. The finding of the potential Arabidopsis homologous of the yeast alcohol oxidase suggests that plants may also operate such an omega oxidation pathway. Confirmation of the hypothesis awaits the functional characterization of the homologous and the identification of other enzymes involved in the pathway. The role of the pathway in plants is probably in wax biosynthesis, rather than in fatty acid degradation.

Steps:
1. an alkane + dioxygen + a reduced [NADPH-hemoprotein reductase] => a long-chain fatty alcohol + an oxidized [NADPH-hemoprotein reductase] + H2O (EC 1.14.14; RXN-4443)
   no enzyme is linked to this step in the database
2. a long-chain fatty alcohol + dioxygen => a fatty aldehyde + hydrogen peroxide (EC 1.1.3.20; RXN-4444)
   enzyme: long-chain-alcohol oxidase, encoded by Zm00022ab046480, Zm00022ab046520, Zm00022ab187060
3. a fatty aldehyde + NAD+ + H2O => a fatty acid + NADH + 2 H+ (EC 1.2.1.3; RXN-4142)
   enzyme: aldehyde dehydrogenase (NAD(+)), encoded by Zm00022ab192290, Zm00022ab337190, Zm00022ab346440, Zm00022ab441720
4. a fatty acid + dioxygen + NADPH + H+ => an ω-hydroxy fatty acid + NADP+ + H2O (EC 1.14.13; RXN-4464)
   no enzyme is linked to this step in the database
5. an ω-hydroxy fatty acid + dioxygen => an ω-oxo fatty acid + hydrogen peroxide (EC 1.1.3; RXN-4465)
   no enzyme is linked to this step in the database
6. an ω-oxo fatty acid + H2O + NAD+ => an α,ω-dicarboxylate + NADH + 2 H+ (EC 1.2.1; RXN-4466)
   no enzyme is linked to this step in the database

Genes (7): Zm00022ab046480, Zm00022ab046520, Zm00022ab187060, Zm00022ab192290, Zm00022ab337190, Zm00022ab346440, Zm00022ab441720
